Pathway: Two-component system - Empedobacter falsenii
KEGG pathway efal02020
Organism: Empedobacter falsenii (Prokaryotes > Bacteria > Bacteroidota > Empedobacter)
Projected from a reference pathway through KEGG orthologs, so not all of it need apply to this organism.
Only part of this genome's gene assignments is listed here.
Class: Environmental Information Processing > Signal transduction

Interactions and regulation (reference wiring, genes placed by orthology):
Orthophosphate is linked to FH779_01865 [phoR]/FH779_16665 [phoR] (relation type not given).
Potassium cation activates FH779_12125 [kdpD].

Genes:
FH779_07390: cytochrome oxidase subunit I [K00404; EC 7.1.1.9]
FH779_05880: cytochrome ubiquinol oxidase subunit I [K00425; EC 7.1.1.7]
FH779_05885: cytochrome d ubiquinol oxidase subunit II [K00426; EC 7.1.1.7]
FH779_04355: thiolase family protein [K00626; EC 2.3.1.9]
FH779_07745: pectin esterase [K01051; EC 3.1.1.11]
FH779_07780: pectin methylesterase [K01051; EC 3.1.1.11]
FH779_08350: alkaline phosphatase [K01077; EC 3.1.3.1]
glsA (FH779_08290): glutaminase A [K01425; EC 3.5.1.2]
FH779_16015: glutaminase [K01425; EC 3.5.1.2]
kdpA (FH779_12105): potassium-transporting ATPase potassium-binding subunit [K01546]
kdpB (FH779_12110): potassium-transporting ATPase subunit KdpB [K01547; EC 7.2.2.6]
FH779_01815: UDP-N-acetylglucosamine 2-epimerase (non-hydrolyzing) [K01791; EC 5.1.3.14]
FH779_13825: glutamine synthetase type III [K01915; EC 6.3.1.2]
dnaA (FH779_04955): chromosomal replication initiator protein [K02313]
rpoN (FH779_10525): RNA polymerase sigma-54 factor [K03092]
FH779_01645: Do family serine endopeptidase [K04771; EC 3.4.21.107]
uraH (FH779_06995): hydroxyisourate hydrolase [K07127; EC 3.5.2.17]
FH779_01865: HAMP domain-containing histidine kinase [K07636; EC 2.7.13.3]
FH779_16665: two-component sensor histidine kinase [K07636; EC 2.7.13.3]
FH779_12125: sensor protein KdpD [K07646; EC 2.7.13.3]
FH779_05190: GAF domain-containing protein [K11354; EC 2.7.13.3]
FH779_08835: TolC family protein [K12340]
FH779_04205: HAMP domain-containing histidine kinase [K13532; EC 2.7.13.3]
FH779_11205: lysylphosphatidylglycerol synthetase family protein [K14205; EC 2.3.2.3]
ccoO (FH779_15280): cytochrome-c oxidase, cbb3-type subunit II [K15862; EC 7.1.1.9]
FH779_16505: polysaccharide biosynthesis tyrosine autokinase [K16692; EC 2.7.10.3]
FH779_04960: low molecular weight phosphotyrosine protein phosphatase [K25307; EC 3.1.3.48]
